# Gap junction - Ictalurus punctatus (channel catfish)
KEGG pathway ipu04540
Organism: Ictalurus punctatus (channel catfish) (Eukaryotes > Animals > Fishes > Siluriformes)
The steps and any description are KEGG's general ones. This genome's genes are matched to them by orthology.
Class: Cellular Processes > Cellular community - eukaryotes

Gap junctions contain intercellular channels that allow direct communication between the cytosolic compartments of adjacent cells. Each gap junction channel is formed by docking of two 'hemichannels', each containing six connexins, contributed by each neighboring cell. These channels permit the direct transfer of small molecules including ions, amino acids, nucleotides, second messengers and other metabolites between adjacent cells. Gap junctional communication is essential for many physiological events, including embryonic development, electrical coupling, metabolic transport, apoptosis, and tissue homeostasis. Communication through Gap Junction is sensitive to a variety of stimuli, including changes in the level of intracellular Ca2+, pH, transjunctional applied voltage and phosphorylation/dephosphorylation processes. This figure represents the possible activation routes of different protein kinases involved in Cx43 and Cx36 phosphorylation.

Interactions and regulation (reference wiring, genes placed by orthology):
  Key: -> activation, -| inhibition, => induced expression, =| repressed expression, --- binding, -+- dissociation, ..> indirect effect, -/- lost interaction, ... state change.
  lpar1 is linked to 1-Acyl-sn-glycerol 3-phosphate (relation type not given)
  lpar1 -> gnai1 group (gnai1, gnai3, gnaia, gnai2a, gnai2b)
  gnai1 group -> hrasa group (hrasa, hrasb, kras, nras, zgc:55558)
  hrasa group -> raf1a/raf1b
  raf1a/raf1b -> map2k1/map2k2b/map2k2a
  map2k1/map2k2b/map2k2a -> mapk1/mapk3
  mapk1/mapk3 -| gja1a group (gja1a, gja1b, gjd2b, gjd1a, gjd6, gjd1b) (phosphorylation)
  gja1a group --- gja1a group; tjp1a/tjp1b
  gja1a/gja1b --- gja1a/gja1b
  egf group (egf, pdgfbb, pdgfba, pdgfd, pdgfc, 108259440 [PDGFA]) -> egfra/pdgfra/pdgfrb
  egfra/pdgfra/pdgfrb -> grb2b/grb2a; src/108255075 [SRC]
  grb2b/grb2a -> sos1/sos2/108263000 [SOS]
  sos1/sos2/108263000 [SOS] -> hrasa group
  src/108255075 [SRC] -> map3k2
  src/108255075 [SRC] ..> gja1a group
  map3k2 -> map2k5
  map2k5 -> mapk7
  mapk7 -| gja1a group (phosphorylation)
  csnk1db/csnk1da -> gja1a/gja1b (phosphorylation)
  gja1a/gja1b --- tuba8l2 group (tuba8l2, tuba8l3, tuba1c, tuba5, 108255233 [TUBA], 108256914 [TUBA], 108275942 [TUBA], 108275946 [TUBA], 108255063 [TUBA], 108268328 [TUBA], 108278211 [TUBA], 108273468 [TUBA], 124628126 [TUBA], 128628657 [TUBA], 128628737 [TUBA]); tubb5 group (tubb5, mc1r, tubb2, tubb6, tubb4ba, tubb4bb, tubb2b, tubb4bl, tubb1, 108258863 [TUBB], zgc:65894, 108269625 [TUBB], 108255360 [TUBB], 108277165 [TUBB], 108278890 [TUBB], 108268620 [TUBB], 108261046 [TUBB], 108255957 [TUBB], 108262309 [TUBB])
  adrb1 is linked to L-Noradrenaline (relation type not given)
  adrb1 -> gnas/108265241 [GNAS]
  gnas/108265241 [GNAS] -> adcy1a group (adcy1a, adcy1b, adcy2a, adcy2b, adcy3a, adcy5, adcy6b, adcy7, adcy8, adcy9a, 108275460 [ADCY3], 108260803 [ADCY4], si:dkey-206f10.1)
  adcy1a group is linked to prkacab group (prkacab, prkacbb, prkacba, prkacaa) via 3',5'-Cyclic AMP
  prkacab group ..> gja1a group
  cdk1 -| gja1a group (phosphorylation)
  drd1a/drd1b is linked to Dopamine (relation type not given)
  drd1a/drd1b -> gnas/108265241 [GNAS]
  drd2a group (drd2a, drd2b, parietopsin, drd2l) is linked to Dopamine (relation type not given)
  drd2a group -> gnai1 group
  gnai1 group -| adcy1a group
  htr2b group (htr2b, htr2cl1, htr2ab, 108278586 [HTR2]) is linked to Serotonin (relation type not given)
  htr2b group -> gna11b group (gna11b, 108260018 [GNAQ], 108260019 [GNAQ], 108271202 [GNA11])
  gna11b group -> plcb2 group (plcb2, plcb1l, plcb3, plcb4a, 108258041 [PLCB], 108270307 [PLCB])
  plcb2 group is linked to prkcab group (prkcab, prkcaa, prkcba, prkcbb, prkcg) via Diacylglycerol
  plcb2 group is linked to itpr1b group (itpr1b, itpr1a, itpr2, itpr3) via D-myo-Inositol 1,4,5-trisphosphate
  prkcab group ..> gja1a group
  itpr1b group is linked to prkcab group via Calcium cation
  grm1b group (grm1b, grm1a, grm5a, grm5b) is linked to L-Glutamate (relation type not given)
  grm1b group -> gna11b group
  gucy1a2 group (gucy1a2, gucy1a1, gucy1b2, gucy1b1, 108280635 [GUCY1B]) is linked to prkg1b group (prkg1b, prkg1a, prkg2, prkg3, 108263686 [PRKG2]) via 3',5'-Cyclic GMP
  gucy1a2 group is linked to Nitric oxide (relation type not given)
  prkg1b group ..> gja1a group

Genes:
  gja1a (108269439): gap junction alpha-1 protein [K07372]
  gja1b (108257942): gap junction alpha-1 protein [K07372]
  gjd2b (108269851): gap junction protein delta 2b [K07373]
  gjd1a (108259863): gap junction protein delta 1a [K07373]
  gjd6 (108270620): gap junction protein delta 6 [K07373]
  gjd1b (108280251): gap junction delta-2 protein [K07373]
  lpar1 (108277333): lysophosphatidic acid receptor 1 [K04289]
  gnai1 (108279833): guanine nucleotide-binding protein G(i) subunit alpha-1 [K04630]
  gnai3 (108265813): guanine nucleotide-binding protein G(i) subunit alpha isoform X2 [K04630]
  gnaia (100526828): guanine nucleotide binding protein (G protein), alpha inhibiting activity polypeptide a [K04630]
  gnai2a (108254730): guanine nucleotide-binding protein G(i) subunit alpha-2a isoform X1 [K04630]
  gnai2b (108271854): guanine nucleotide-binding protein G(i) subunit alpha-2b isoform X1 [K04630]
  108259440: platelet-derived growth factor subunit A isoform X1 [K04359]
  pdgfbb (108260470): uncharacterized protein pdgfbb isoform X1 [K04359]
  pdgfba (108259423): myb-like protein Q isoform X3 [K17386]
  pdgfd (108277755): platelet-derived growth factor D [K05450]
  pdgfc (108269254): platelet-derived growth factor C isoform X1 [K05450]
  egf (108268549): pro-epidermal growth factor isoform X1 [K04357]
  pdgfra (108258040): platelet-derived growth factor receptor alpha [K04363; EC 2.7.10.1]
  pdgfrb (108274697): platelet-derived growth factor receptor beta isoform X1 [K05089; EC 2.7.10.1]
  egfra (108280575): epidermal growth factor receptor [K04361; EC 2.7.10.1]
  grb2b (108256494): growth factor receptor-bound protein 2b [K04364]
  grb2a (100528114): growth factor receptor-bound protein 2a [K04364]
  sos1 (108270875): son of sevenless homolog 1 isoform X1 [K03099]
  108263000: LOW QUALITY PROTEIN: son of sevenless homolog 2 [K03099]
  sos2 (128631210): LOW QUALITY PROTEIN: son of sevenless homolog 2 [K03099]
  hrasa (100528230): HRas proto-oncogene, GTPase a [K02833]
  hrasb (108259582): HRas proto-oncogene, GTPase b [K02833]
  zgc:55558 (108258948): GTPase KRas isoform X1 [K07827]
  kras (108274959): GTPase KRas isoform X2 [K07827]
  nras (100305071): GTPase NRas [K07828]
  raf1a (108276324): raf-1 proto-oncogene, serine/threonine kinase a isoform X5 [K04366; EC 2.7.11.1]
  raf1b (108255012): RAF proto-oncogene serine/threonine-protein kinase isoform X1 [K04366; EC 2.7.11.1]
  map2k1 (124627985): dual specificity mitogen-activated protein kinase kinase 1 [K04368; EC 2.7.12.2]
  map2k2b (100528123): dual specificity mitogen-activated protein kinase kinase 2b [K04369; EC 2.7.12.2]
  map2k2a (108271291): dual specificity mitogen-activated protein kinase kinase 2a [K04369; EC 2.7.12.2]
  mapk1 (108255782): mitogen-activated protein kinase 1 [K04371; EC 2.7.11.24]
  mapk3 (108256206): mitogen-activated protein kinase 3 [K04371; EC 2.7.11.24]
  108255075: proto-oncogene tyrosine-protein kinase Src [K05704; EC 2.7.10.2]
  src (108276199): proto-oncogene tyrosine-protein kinase Src [K05704; EC 2.7.10.2]
  map3k2 (108272715): mitogen-activated protein kinase kinase kinase 2 [K04420; EC 2.7.11.25]
  map2k5 (108259579): dual specificity mitogen-activated protein kinase kinase 5 isoform X1 [K04463; EC 2.7.12.2]
  mapk7 (108273635): mitogen-activated protein kinase 7 [K04464; EC 2.7.11.24]
  108255233: tubulin alpha-1A chain [K07374]
  tuba8l2 (108258562): tubulin, alpha 8 like 2 [K07374]
  108256914: tubulin alpha-8 chain isoform X1 [K07374]
  tuba8l3 (108266769): tubulin, alpha 8 like 3 [K07374]
  tuba1c (108275941): tubulin alpha-1C chain [K07374]
  108275942: tubulin alpha-1A chain-like [K07374]
  108275946: tubulin alpha-1A chain [K07374]
  108255063: tubulin alpha-1B chain [K07374]
  108268328: tubulin alpha-1A chain isoform X1 [K07374]
  108278211: tubulin alpha-1A chain [K07374]
  108273468: tubulin alpha-1A chain-like [K07374]
  tuba5 (108265838): tubulin alpha 5 isoform X2 [K07374]
  124628126: tubulin alpha-1A chain [K07374]
  128628657: tubulin alpha-1C chain [K07374]
  128628737: tubulin alpha-8 chain-like [K07374]
  tubb5 (108266283): tubulin beta-5 chain [K07375]
  108258863: tubulin beta-4B chain [K07375]
  mc1r (108264056): melanocyte-stimulating hormone receptor [K07375]
  tubb2 (108268242): tubulin beta-2A chain [K07375]
  tubb6 (108272015): tubulin, beta 6 class V [K07375]
  zgc:65894 (108258713): tubulin beta-4B chain [K07375]
  108269625: tubulin beta-4B chain [K07375]
  108255360: tubulin beta-4B chain-like [K07375]
  108277165: tubulin beta chain [K07375]
  108278890: tubulin beta chain isoform X1 [K07375]
  108268620: tubulin beta chain isoform X1 [K07375]
  tubb4ba (108260450): beta-tubulin family protein [K07375]
  tubb4bb (108269062): tubulin beta-4b chain [K07375]
  108261046: tubulin beta chain [K07375]
  108255957: tubulin beta-4B chain-like [K07375]
  tubb2b (108265894): tubulin beta-2b chain [K07375]
  tubb4bl (108257393): tubulin beta-4B chain [K07375]
  tubb1 (108272651): tubulin beta-1 chain isoform X1 [K07375]
  108262309: tubulin beta-4B chain-like [K07375]
  csnk1db (108274016): casein kinase I [K08959; EC 2.7.11.1]
  csnk1da (108259482): casein kinase I isoform X1 [K08959; EC 2.7.11.1]
  cdk1 (100528197): cyclin-dependent kinase 1 [K02087; EC 2.7.11.22, 2.7.11.23]
  tjp1a (108259232): tight junction protein ZO-1 isoform X1 [K05701]
  tjp1b (108274984): tight junction protein ZO-1 isoform X1 [K05701]
  adrb1 (108273437): adrenergic receptor beta-1 [K04141]
  drd1a (108274482): D(1) dopamine receptor [K04144]
  drd1b (108278548): dopamine receptor D1b [K04144]
  gnas (108272652): guanine nucleotide-binding protein G(s) subunit alpha isoform X3 [K04632]
  108265241: guanine nucleotide-binding protein G(s) subunit alpha isoform X3 [K04632]
  drd2a (108278353): dopamine receptor D2a [K04145]
  drd2b (108259734): dopamine receptor D2b [K04145]
  parietopsin (108268534): dopamine receptor D2 [K04145]
  drd2l (108278036): dopamine receptor D2 like [K04145]
  adcy1a (108257925): adenylate cyclase type 1 [K08041; EC 4.6.1.1]
  adcy1b (108267157): adenylate cyclase type 1b [K08041; EC 4.6.1.1]
  adcy2a (108272199): adenylate cyclase type 2 [K08042; EC 4.6.1.1]
  adcy2b (108272792): adenylate cyclase type 2b isoform X1 [K08042; EC 4.6.1.1]
  108275460: adenylate cyclase type 3-like [K08043; EC 4.6.1.1]
  adcy3a (108271861): adenylate cyclase type 3 isoform X1 [K08043; EC 4.6.1.1]
  108260803: adenylate cyclase type 4 isoform X1 [K08044; EC 4.6.1.1]
  adcy5 (108266230): adenylate cyclase type 5 isoform X2 [K08045; EC 4.6.1.1]
  adcy6b (108276068): adenylate cyclase type 6 [K08046; EC 4.6.1.1]
  adcy7 (108259218): adenylate cyclase type 7 isoform X1 [K08047; EC 4.6.1.1]
  si:dkey-206f10.1 (108257757): adenylate cyclase type 8 [K08048; EC 4.6.1.1]
  adcy8 (108280230): adenylate cyclase type 8 isoform X2 [K08048; EC 4.6.1.1]
  adcy9a (108259388): adenylate cyclase type 9 [K08049; EC 4.6.1.1]
  prkacab (108258341): cAMP-dependent protein kinase catalytic subunit alpha [K04345; EC 2.7.11.11]
  prkacbb (108267323): protein kinase, cAMP-dependent, catalytic, beta b isoform X1 [K04345; EC 2.7.11.11]
  prkacba (108270713): protein kinase, cAMP-dependent, catalytic, beta a [K04345; EC 2.7.11.11]
  prkacaa (100528913): protein kinase, cAMP-dependent, catalytic, alpha, genome duplicate a [K04345; EC 2.7.11.11]
  htr2b (108271065): 5-hydroxytryptamine receptor 2 [K04157]
  htr2cl1 (108267122): 5-hydroxytryptamine (serotonin) receptor 2C, G protein-coupled-like 1 [K04157]
  108278586: 5-hydroxytryptamine receptor 2 [K04157]
  htr2ab (108272355): 5-hydroxytryptamine receptor 2A [K04157]
  grm1b (108270069): metabotropic glutamate receptor 1b [K04603]
  grm1a (108279026): metabotropic glutamate receptor 1 [K04603]
  grm5a (108277301): glutamate receptor, metabotropic 5a [K04604]
  grm5b (108277953): metabotropic glutamate receptor 5b [K04604]
  gna11b (108280682): guanine nucleotide-binding protein subunit alpha-11b [K04635]
  108271202: guanine nucleotide-binding protein subunit alpha-11 [K04635]
  108260018: guanine nucleotide-binding protein G(q) subunit alpha [K04634]
  108260019: guanine nucleotide-binding protein subunit alpha-11 [K04634]
  plcb2 (108269611): 1-phosphatidylinositol 4,5-bisphosphate phosphodiesterase beta-2 [K05858; EC 3.1.4.11]
  108258041: 1-phosphatidylinositol 4,5-bisphosphate phosphodiesterase beta-4 isoform X1 [K05858; EC 3.1.4.11]
  plcb1l (108258091): 1-phosphatidylinositol 4,5-bisphosphate phosphodiesterase beta-1 isoform X1 [K05858; EC 3.1.4.11]
  plcb3 (108267602): 1-phosphatidylinositol 4,5-bisphosphate phosphodiesterase beta-3 isoform X1 [K05858; EC 3.1.4.11]
  108270307: 1-phosphatidylinositol 4,5-bisphosphate phosphodiesterase beta-1 [K05858; EC 3.1.4.11]
  plcb4a (108270308): 1-phosphatidylinositol 4,5-bisphosphate phosphodiesterase beta-4 isoform X1 [K05858; EC 3.1.4.11]
  itpr1b (108254919): inositol 1,4,5-trisphosphate receptor type 1 isoform X1 [K04958]
  itpr1a (108271603): inositol 1,4,5-trisphosphate receptor type 1 isoform X1 [K04958]
  itpr2 (108264307): inositol 1,4,5-trisphosphate receptor type 2 isoform X1 [K04959]
  itpr3 (108265736): inositol 1,4,5-trisphosphate receptor type 3 [K04960]
  prkcab (108259727): protein kinase C alpha type isoform X1 [K02677; EC 2.7.11.13]
  prkcaa (108273127): protein kinase C, alpha, a isoform X2 [K02677; EC 2.7.11.13]
  prkcba (108258960): protein kinase C, beta a isoform X1 [K19662; EC 2.7.11.13]
  prkcbb (108260780): protein kinase C beta type isoform X1 [K19662; EC 2.7.11.13]
  prkcg (108266582): protein kinase C gamma type isoform X1 [K19663; EC 2.7.11.13]
  gucy1a2 (108278235): guanylate cyclase soluble subunit alpha-2 isoform X1 [K12318; EC 4.6.1.2]
  gucy1a1 (108260481): guanylate cyclase soluble subunit alpha-1 [K12318; EC 4.6.1.2]
  108280635: guanylate cyclase soluble subunit beta-2-like [K12319; EC 4.6.1.2]
  gucy1b2 (108259334): guanylate cyclase soluble subunit beta-2 isoform X1 [K12319; EC 4.6.1.2]
  gucy1b1 (108260472): guanylate cyclase soluble subunit beta-1 [K12319; EC 4.6.1.2]
  prkg1b (108274270): cGMP-dependent protein kinase 1 isoform X1 [K07376; EC 2.7.11.12]
  prkg1a (108263833): cGMP-dependent protein kinase 1a isoform X1 [K07376; EC 2.7.11.12]
  108263686: cGMP-dependent protein kinase 2 [K19477; EC 2.7.11.12]
  prkg2 (108255985): cGMP-dependent protein kinase 2 isoform X1 [K19477; EC 2.7.11.12]
  prkg3 (108261320): cGMP-dependent protein kinase 1 isoform X1 [K19477; EC 2.7.11.12]

Compounds on the reference map, across all species:
L-Glutamate; Calcium cation; Diacylglycerol; Nitric oxide; L-Noradrenaline; 3',5'-Cyclic AMP; 1-Acyl-sn-glycerol 3-phosphate; Serotonin; 3',5'-Cyclic GMP; D-myo-Inositol 1,4,5-trisphosphate; Dopamine

Related pathways:
  MAPK signaling pathway; Calcium signaling pathway; Cytokine-cytokine receptor interaction; Phosphatidylinositol signaling system; Neuroactive ligand-receptor interaction
